Toluene degradation - Pseudoduganella lutea
KEGG pathway plue00623
Organism: Pseudoduganella lutea (Prokaryotes > Bacteria > Betaproteobacteria > Pseudoduganella)
Projected from a reference pathway through KEGG orthologs, so not all of it need apply to this organism.
Only part of this genome's gene assignments is listed here.
Class: Metabolism > Xenobiotics biodegradation and metabolism

## Reactions
4-Methylcatechol => 3-Methyl-cis,cis-hexadienedioate. 4-Methylcatechol + Oxygen <=> 3-Methyl-cis,cis-hexadienedioate (R05299, EC 1.13.11.1). Catalysed by catechol 1,2-dioxygenase: catA (EWM63_01290).
3-Methyl-cis,cis-hexadienedioate => 4-Methylmuconolactone. 4-Methylmuconolactone <=> 3-Methyl-cis,cis-hexadienedioate (R05300, EC 5.5.1.1). Catalysed by muconate cycloisomerase: EWM63_01280.
3-Methyl-cis,cis-hexadienedioate <=> 3-Methylmuconolactone (R09229, EC 5.5.1.1). Catalysed by muconate cycloisomerase: EWM63_01280.
